A KEGG organism pathway
Organism: Candidatus Planktophila vernalis (Prokaryotes > Bacteria > Actinomycetota > Planktophila)
Genes are placed on KEGG's reference pathway by orthology. The organism may not use every step.

Reaction sequence 1:
Step 1: Phosphoenolpyruvate + CO2 => Oxaloacetate. Orthophosphate + Oxaloacetate <=> H2O + Phosphoenolpyruvate + CO2 (R00345, EC 4.1.1.31). Catalysed by phosphoenolpyruvate carboxylase: A7sIIA15_06105.
Step 2: Oxaloacetate => (S)-Malate. (S)-Malate + NAD+ <=> Oxaloacetate + NADH + H+ (R00342, EC 1.1.1.37). Catalysed by malate dehydrogenase: A7sIIA15_05820.

Reaction sequence 2 (genes listed for only part of it):
Step 1: CO2 + D-Ribulose 1,5-bisphosphate => 3-Phospho-D-glycerate. Reaction R00024. No gene is listed for this step.
Step 2: 3-Phospho-D-glycerate => 3-Phospho-D-glyceroyl phosphate. ATP + 3-Phospho-D-glycerate <=> ADP + 3-Phospho-D-glyceroyl phosphate (R01512, EC 2.7.2.3). Catalysed by phosphoglycerate kinase: A7sIIA15_03980.
Step 3: 3-Phospho-D-glyceroyl phosphate => D-Glyceraldehyde 3-phosphate. D-Glyceraldehyde 3-phosphate + Orthophosphate + NAD+ <=> 3-Phospho-D-glyceroyl phosphate + NADH + H+ (R01061, EC 1.2.1.12). Catalysed by glyceraldehyde 3-phosphate dehydrogenase (phosphorylating): A7sIIA15_03985.
Step 4: D-Glyceraldehyde 3-phosphate <=> Glycerone phosphate (R01015, EC 5.3.1.1). Catalysed by triosephosphate isomerase (TIM): A7sIIA15_03975.
Step 5: D-Glyceraldehyde 3-phosphate + Glycerone phosphate => D-Fructose 1,6-bisphosphate. D-Fructose 1,6-bisphosphate <=> Glycerone phosphate + D-Glyceraldehyde 3-phosphate (R01068, EC 4.1.2.13). Catalysed by fructose-bisphosphate aldolase, class II: A7sIIA15_00325.
Step 6: D-Fructose 1,6-bisphosphate => D-Fructose 6-phosphate. D-Fructose 1,6-bisphosphate + H2O <=> D-Fructose 6-phosphate + Orthophosphate (R00762, EC 3.1.3.11). Catalysed by fructose-1,6-bisphosphatase II: A7sIIA15_01670.
Step 7: D-Fructose 6-phosphate + D-Glyceraldehyde 3-phosphate <=> D-Erythrose 4-phosphate + D-Xylulose 5-phosphate (R01067, EC 2.2.1.1). Catalysed by transketolase: A7sIIA15_03950, A7sIIA15_06660, A7sIIA15_06665.
Step 8: D-Erythrose 4-phosphate + Glycerone phosphate => Sedoheptulose 1,7-bisphosphate. Sedoheptulose 1,7-bisphosphate <=> Glycerone phosphate + D-Erythrose 4-phosphate (R01829, EC 4.1.2.13). Catalysed by fructose-bisphosphate aldolase, class II: A7sIIA15_00325.
Step 9: From the product of step 7: D-Erythrose 4-phosphate + D-Fructose 6-phosphate => Sedoheptulose 7-phosphate + D-Glyceraldehyde 3-phosphate. Sedoheptulose 7-phosphate + D-Glyceraldehyde 3-phosphate <=> D-Erythrose 4-phosphate + D-Fructose 6-phosphate (R08575, EC 2.2.1.2). Catalysed by transaldolase: A7sIIA15_03955.
Step 10: From the product of step 8: Sedoheptulose 1,7-bisphosphate => Sedoheptulose 7-phosphate. Reaction R01845. No gene is listed for this step.
Step 11: Sedoheptulose 7-phosphate + D-Glyceraldehyde 3-phosphate <=> D-Ribose 5-phosphate + D-Xylulose 5-phosphate (R01641, EC 2.2.1.1). Catalysed by transketolase: A7sIIA15_03950, A7sIIA15_06660, A7sIIA15_06665.
Step 12: D-Ribose 5-phosphate <=> D-Ribulose 5-phosphate (R01056, EC 5.3.1.6). Catalysed by ribose 5-phosphate isomerase B: A7sIIA15_05225.
Step 13: From the product of step 11: D-Xylulose 5-phosphate => D-Ribulose 5-phosphate. D-Ribulose 5-phosphate <=> D-Xylulose 5-phosphate (R01529, EC 5.1.3.1). Catalysed by ribulose-phosphate 3-epimerase: A7sIIA15_03510, A7sIIA15_03525.
Step 14: D-Ribulose 5-phosphate => D-Ribulose 1,5-bisphosphate. Reaction R01523. No gene is listed for this step.

This pathway is Carbon fixation in photosynthetic organisms - Candidatus Planktophila vernalis.
KEGG pathway pvn00710
Class: Metabolism > Energy metabolism

Modules complete in this genome:
CAM (Crassulacean acid metabolism), dark (M00168)
